# Cell cycle organisation > mitosis and meiosis > meiotic recombination > meiotic crossover > FIGL1-FLIP meiotic crossover regulator complex > ATPase component FIGL1

Organism: Zostera marina
Source: MapMan bin assignment (PLAZA 5.0)

Genes assigned to this bin (2):
- Zosma05g24850
- Zosma05g15130

Identifier: 13.3.5.5.5.1
Parent bin: Cell cycle organisation > mitosis and meiosis > meiotic recombination > meiotic crossover > FIGL1-FLIP meiotic crossover regulator complex
